Pathway: Styrene degradation - Thiohalocapsa sp. PB-PSB1
KEGG pathway thip00643
Organism: Thiohalocapsa sp. PB-PSB1 (Prokaryotes > Bacteria > other Gammaproteobacteria > Thiohalocapsa)
Derived from the reference map by orthology, which does not show that the pathway is active here.
Class: Metabolism > Xenobiotics biodegradation and metabolism

Reactions
- Acrylamide => Acrylic acid. Acrylic acid + Ammonia <=> Acrylamide + H2O (R05551, EC 3.5.1.4). Catalysed by amidase: N838_21980.
- 2-Phenylacetamide => Phenylacetic acid. 2-Phenylacetamide + H2O <=> Phenylacetic acid + Ammonia (R02540, EC 3.5.1.4). Catalysed by amidase: N838_21980.
